Cofactor and Prosthetic Group Biosynthesis in Thermotalea metallivorans B2 1
Subsystem of EMBL GEMs Thermotalea metallivorans B2 1, a genome-scale metabolic model of Thermotalea metallivorans B2 1. It holds 98 reactions and 79 genes.
The model file names no subsystems; reactions are grouped by the subsystem or pathway that their identifiers have in BiGG, VMH, KEGG or MetaCyc, so a group may be only a fragment of its pathway.

1. 4-amino-4-deoxychorismate synthase (ADCS), EC 2.6.1.85
   Chorismate + L-Glutamine => 4-amino-4-deoxychorismate + L-Glutamate  (cytosol)
   Genes: WP_068555905.1 and WP_068555906.1

2. 4-aminobenzoate synthase (ADCL), EC 4.1.3.38
   4-amino-4-deoxychorismate => 4-Aminobenzoate + H+ + Pyruvate  (cytosol)
   Genes: WP_083524965.1 or WP_083525052.1

3. Dihydropteroate synthase (DHPS2), EC 2.5.1.15
   4-Aminobenzoate + 6-hydroxymethyl-dihydropterin pyrophosphate => Dihydropteroate + Diphosphate  (cytosol)
   Genes: WP_068556517.1

4. Dihydrofolate synthase (DHFS), EC 6.3.2.17
   ATP + Dihydropteroate + L-Glutamate => ADP + 7,8-Dihydrofolate + H+ + Phosphate  (cytosol)
   Genes: WP_068558081.1

5. Dihydrofolate reductase (DHFR), EC 1.5.1.3
   7,8-Dihydrofolate + H+ + NADPH <=> NADP+ + 5,6,7,8-Tetrahydrofolate  (cytosol)

6. 1-deoxy-D-xylulose 5-phosphate synthase (DXPS), EC 2.2.1.7
   Glyceraldehyde 3-phosphate + H+ + Pyruvate => CO2 + 1-deoxy-D-xylulose 5-phosphate  (cytosol)
   Genes: WP_068555178.1

7. 1-deoxy-D-xylulose reductoisomerase (DXPRIi), EC 1.1.1.267
   1-deoxy-D-xylulose 5-phosphate + H+ + NADPH => 2-C-methyl-D-erythritol 4-phosphate + NADP+  (cytosol)
   Genes: WP_068556138.1

8. 2-C-methyl-D-erythritol 4-phosphate cytidylyltransferase (MEPCT), EC 2.7.7.60
   2-C-methyl-D-erythritol 4-phosphate + CTP + H+ => 4-(cytidine 5'-diphospho)-2-C-methyl-D-erythritol + Diphosphate  (cytosol)
   Genes: WP_068556881.1

9. 4-(cytidine 5'-diphospho)-2-C-methyl-D-erythritol kinase (CDPMEK), EC 2.7.1.148
   4-(cytidine 5'-diphospho)-2-C-methyl-D-erythritol + ATP => 2-phospho-4-(cytidine 5'-diphospho)-2-C-methyl-D-erythritol + ADP + H+  (cytosol)
   Genes: WP_068555914.1

10. 2-C-methyl-D-erythritol 2,4-cyclodiphosphate synthase (MECDPS), EC 4.6.1.12
   2-phospho-4-(cytidine 5'-diphospho)-2-C-methyl-D-erythritol => 2-C-methyl-D-erythritol 2,4-cyclodiphosphate + CMP  (cytosol)
   Genes: WP_068556881.1

11. 2C-methyl-D-erythritol 2,4 cyclodiphosphate dehydratase (MECDPDH2)
   2-C-methyl-D-erythritol 2,4-cyclodiphosphate + NADH => 1-hydroxy-2-methyl-2-(E)-butenyl 4-diphosphate + H2O + NAD+  (cytosol)
   Genes: WP_068556169.1

12. 1-hydroxy-2-methyl-2-(E)-butenyl 4-diphosphate reductase (dmpp) (DMPPS), EC 1.17.1.2
   H+ + 1-hydroxy-2-methyl-2-(E)-butenyl 4-diphosphate + NADH => Dimethylallyl diphosphate + H2O + NAD+  (cytosol)
   Genes: WP_068555219.1

13. Dimethylallyltranstransferase (DMATT), EC 2.5.1.1
   Dimethylallyl diphosphate + Isopentenyl diphosphate => Geranyl diphosphate + Diphosphate  (cytosol)
   Genes: WP_068554190.1 or WP_068555176.1

14. Geranyltranstransferase (GRTT), EC 2.5.1.10
   Geranyl diphosphate + Isopentenyl diphosphate => Farnesyl diphosphate + Diphosphate  (cytosol)
   Genes: WP_068554190.1 or WP_068555176.1

15. Octaprenyl pyrophosphate synthase (OCTDPS), EC 2.5.1.90
   Farnesyl diphosphate + 5 Isopentenyl diphosphate => All-trans-Octaprenyl diphosphate + 5 Diphosphate  (cytosol)
   Genes: WP_068554190.1

16. 1,4-dihydroxy-2-naphthoate octaprenyltransferase (DHNAOT4), EC 2.5.1.74
   1,4-Dihydroxy-2-naphthoate + H+ + All-trans-Octaprenyl diphosphate => 2-Demethylmenaquinol 8 + CO2 + Diphosphate  (cytosol)
   Genes: WP_083524929.1 or (WP_068554447.1 and WP_068556499.1)

17. S-adenosylmethione:2-demthylmenaquinole methyltransferase (menaquinone 8) (AMMQLT8), EC 2.1.1.163
   2-Demethylmenaquinol 8 + S-Adenosyl-L-methionine => S-Adenosyl-L-homocysteine + H+ + Menaquinol 8  (cytosol)
   Genes: WP_068555574.1

18. Undecaprenyl diphosphate synthase (UDCPDPS), EC 2.5.1, 2.5.1.31, 2.5.1.
   Farnesyl diphosphate + 8 Isopentenyl diphosphate => 8 Diphosphate + Undecaprenyl diphosphate  (cytosol)
   Genes: WP_068556136.1

19. 1-hydroxy-2-methyl-2-(E)-butenyl 4-diphosphate reductase (ipdp) (IPDPS), EC 1.17.1.2
   H+ + 1-hydroxy-2-methyl-2-(E)-butenyl 4-diphosphate + NADH => H2O + Isopentenyl diphosphate + NAD+  (cytosol)
   Genes: WP_068555219.1

20. Thiazole phosphate synthesis (THZPSN)
   ATP + L-Cysteine + 1-deoxy-D-xylulose 5-phosphate + L-Tyrosine => 4-Methyl-5-(2-phosphoethyl)-thiazole + L-Alanine + AMP + CO2 + H+ + H2O + Diphosphate + 4-Hydroxy-benzyl alcohol  (cytosol)
   Genes: WP_068554612.1 or (WP_068554465.1 and WP_068557491.1)

21. Thiamine-phosphate diphosphorylase (TMPPP), EC 2.5.1.3
   2-Methyl-4-amino-5-hydroxymethylpyrimidine diphosphate + 4-Methyl-5-(2-phosphoethyl)-thiazole + H+ => Diphosphate + Thiamin monophosphate  (cytosol)
   Genes: WP_068554109.1 or WP_083524903.1

22. Thiamine-phosphate kinase (TMPK), EC 2.7.4.16
   ATP + Thiamin monophosphate => ADP + Thiamine diphosphate  (cytosol)
   Genes: WP_068555438.1

23. Thiazole phosphate synthesis (THZPSN3)
   ATP + Dehydroglycine + 1-deoxy-D-xylulose 5-phosphate + H+ + IscS with bound sulfur + NADPH => 4-Methyl-5-(2-phosphoethyl)-thiazole + AMP + CO2 + 2 H2O + IscS sulfur acceptor protein + NADP+ + Diphosphate  (cytosol)

24. ISC Cysteine desulfuration (ICYSDS)
   L-Cysteine + IscS sulfur acceptor protein => L-Alanine + IscS with bound sulfur  (cytosol)
   Genes: WP_068557707.1

25. ISC [2Fe-2S] regeneration (I2FE2SR)
   [2Fe-1S] desulfurated iron-sulfur cluster + IscS with bound sulfur + IscU scaffold protein => 4 H+ + IscS sulfur acceptor protein + IscU with bound [2Fe-2S] cluster  (cytosol)
   Genes: WP_068557705.1 and WP_068557707.1

26. ISC [2Fe-2S] Synthesis II (I2FE2SS2)
   FADH2 + 2 Fe2+ + 2 IscS with bound sulfur + IscU with bound [2Fe-2S] cluster => FAD + 6 H+ + 2 IscS sulfur acceptor protein + IscU with two bound [2Fe-2S] clusters  (cytosol)
   Genes: WP_068557705.1 and WP_068557707.1

27. ISC [4Fe-4S] Reduction (I4FE4SR)
   FADH2 + 2 H+ + IscU with two bound [2Fe-2S] clusters => FAD + IscU with bound [4Fe-4S] cluster  (cytosol)
   Genes: WP_068557705.1 or (WP_068557705.1 and WP_068557707.1)

28. ISC [4Fe-4S] Transfer (I4FE4ST)
   4 H+ + IscU with bound [4Fe-4S] cluster => [4Fe-4S] iron-sulfur cluster + IscU scaffold protein  (cytosol)
   Genes: WP_068557705.1 and WP_068557707.1

29. Lipoate synthase (LIPOS)
   [4Fe-4S] iron-sulfur cluster + 2 S-Adenosyl-L-methionine + H+ + NAD+ + Octanoate (protein bound) => [2Fe-2S] iron-sulfur cluster + 2 5'-Deoxyadenosine + 2 Fe2+ + Lipoate (protein bound) + 2 L-Methionine + NADH  (cytosol)

30. Biotin synthase (BTS5)
   [2Fe-2S] iron-sulfur cluster + S-Adenosyl-L-methionine + Dethiobiotin => [2Fe-1S] desulfurated iron-sulfur cluster + Biotin + 5'-Deoxyadenosine + H+ + L-Methionine  (cytosol)
   Genes: WP_068554140.1

31. Biotin synthase (BTS3r), EC 2.8.1.6
   Dethiobiotin + 2 Sulfur <=> Biotin + Hydrogen sulfide  (cytosol)
   Genes: WP_068554658.1

32. 5'-deoxyadenosine nuclosidase (5DOAN)
   5'-Deoxyadenosine + H2O => 5'-deoxyribose + Adenine  (cytosol)

33. Sirohydrochlorin ferrochelatase (SHCHF), EC 4.99.1.4
   Fe2+ + Sirohydrochlorin => 3 H+ + Siroheme  (cytosol)
   Genes: WP_068553927.1

34. ISC [2Fe-2S] Transfer (I2FE2ST)
   4 H+ + IscU with bound [2Fe-2S] cluster => [2Fe-2S] iron-sulfur cluster + IscU scaffold protein  (cytosol)
   Genes: WP_068557705.1 and WP_068557707.1

35. MoaD sulfuration (nadh, assumed) (MOADSUx)
   IscS with bound sulfur + MoaD Protein with bound AMP + NADH => AMP + IscS sulfur acceptor protein + MoaD Protein with thiocarboxylate + NAD+  (cytosol)
   Genes: WP_068556415.1 and WP_068557707.1

36. Molybdopterin synthase (MPTS)
   Cyclic pyranopterin monophosphate + Cu2+ + 2 MoaD Protein with thiocarboxylate => 5 H+ + 2 MoaD Protein with carboxylate + Molybdopterin  (cytosol)
   Genes: WP_068554631.1 and WP_068556415.1

37. Molybdopterin synthase sulfurylase (MPTSS)
   ATP + H+ + MoaD Protein with carboxylate => MoaD Protein with bound AMP + Diphosphate  (cytosol)
   Genes: WP_068554465.1 or WP_068556416.1

38. Molybdopterin adenylyltransferase (MPTAT), EC 2.7.7.75
   ATP + H+ + Molybdopterin => Adenylated molybdopterin + Diphosphate  (cytosol)
   Genes: WP_068556385.1

39. Bis-molybdenum cofactor synthase (BMOCOS)
   Molybdenum cofactor + Adenylated molybdopterin => AMP + Bis-molybdenum cofactor + Cu2+  (cytosol)
   Genes: WP_068554638.1 or WP_068554640.1

40. Bis-molybdopterin guanine dinucleotide synthase (single GDP) (BMOGDS1)
   Bis-molybdenum cofactor + GTP + H+ => Bis-molybdopterin mono-guanine dinucleotide + Diphosphate  (cytosol)
   Genes: WP_083524937.1

41. Bis-molybdopterin guanine dinucleotide synthase (BMOGDS2)
   Bis-molybdopterin mono-guanine dinucleotide + GTP + H+ => Bis-molybdopterin guanine dinucleotide + Diphosphate  (cytosol)
   Genes: WP_083524937.1

42. Molybdenum cofactor synthase (MOCOS)
   2 H+ + Molybdate + Adenylated molybdopterin => AMP + Cu2+ + H2O + Molybdenum cofactor  (cytosol)
   Genes: WP_068554638.1 or WP_068554640.1

43. Glutamyl-tRNA synthetase (GLUTRS), EC 6.1.1.24
   ATP + L-Glutamate + TRNA (Glu) => AMP + L-Glutamyl-tRNA(Glu) + Diphosphate  (cytosol)
   Genes: WP_068556823.1

44. Glutamyl-tRNA reductase (GLUTRR), EC 1.2.1.70
   L-Glutamyl-tRNA(Glu) + H+ + NADPH => L-Glutamate 1-semialdehyde + NADP+ + TRNA (Glu)  (cytosol)
   Genes: WP_068553934.1

45. Glutamate-1-semialdehyde aminotransferase (G1SAT), EC 5.4.3.8
   L-Glutamate 1-semialdehyde <=> 5-Amino-4-oxopentanoate  (cytosol)
   Genes: WP_068553919.1

46. Porphobilinogen synthase (PPBNGS), EC 4.2.1.24
   2 5-Amino-4-oxopentanoate => H+ + 2 H2O + Porphobilinogen  (cytosol)
   Genes: WP_068553921.1

47. Hydroxymethylbilane synthase (HMBS), EC 4.3.1.8
   H2O + 4 Porphobilinogen => Hydroxymethylbilane + 4 Ammonium  (cytosol)
   Genes: WP_068553925.1

48. Uroporphyrinogen-III synthase (UPP3S), EC 4.2.1.75
   Hydroxymethylbilane => H2O + Uroporphyrinogen III  (cytosol)
   Genes: WP_068553923.1

49. Uroporphyrinogen methyltransferase (UPP3MT), EC 2.1.1.107
   2 S-Adenosyl-L-methionine + Uroporphyrinogen III => 2 S-Adenosyl-L-homocysteine + Dihydrosirohydrochlorin + H+  (cytosol)
   Genes: WP_068553923.1 or WP_068553927.1

50. Sirohydrochlorin dehydrogenase (NAD) (SHCHD2), EC 1.3.1.76
   Dihydrosirohydrochlorin + NAD+ => H+ + NADH + Sirohydrochlorin  (cytosol)
   Genes: WP_068553927.1

51. 4-amino-2-methyl-5-phosphomethylpyrimidine synthetase (AMPMS2)
   5-amino-1-(5-phospho-D-ribosyl)imidazole + H2O + NAD+ => 4-Amino-2-methyl-5-phosphomethylpyrimidine + 2 Formate + 3 H+ + NADH  (cytosol)
   Genes: WP_068554111.1

52. Phosphomethylpyrimidine kinase (PMPK), EC 2.7.4.7
   4-Amino-2-methyl-5-phosphomethylpyrimidine + ATP => 2-Methyl-4-amino-5-hydroxymethylpyrimidine diphosphate + ADP  (cytosol)
   Genes: WP_068554109.1

53. Aspartate 1-decarboxylase (ASP1DC), EC 4.1.1.15
   L-Aspartate + H+ => Beta-Alanine + CO2  (cytosol)
   Genes: WP_068555368.1

54. Pantothenate synthase (PANTS), EC 6.3.2.1
   Beta-Alanine + ATP + (R)-Pantoate => AMP + H+ + (R)-Pantothenate + Diphosphate  (cytosol)
   Genes: WP_068555369.1

55. Pantothenate kinase (PNTK), EC 2.7.1.33
   ATP + (R)-Pantothenate => D-4'-Phosphopantothenate + ADP + H+  (cytosol)
   Genes: WP_068555146.1 or WP_068557834.1

56. Phosphopantothenate-cysteine ligase (PPNCL2), EC 6.3.2.5
   D-4'-Phosphopantothenate + CTP + L-Cysteine => N-((R)-4-Phosphopantothenoyl)-L-cysteine + CMP + H+ + Diphosphate  (cytosol)
   Genes: WP_068556039.1

57. Phosphopantothenoylcysteine decarboxylase (PPCDC), EC 4.1.1.36
   N-((R)-4-Phosphopantothenoyl)-L-cysteine + H+ => CO2 + Pantetheine 4'-phosphate  (cytosol)
   Genes: WP_068556039.1

58. Pantetheine-phosphate adenylyltransferase (PTPATi), EC 2.7.7.3
   ATP + H+ + Pantetheine 4'-phosphate => Dephospho-CoA + Diphosphate  (cytosol)
   Genes: WP_068556055.1

59. Dephospho-CoA kinase (DPCOAK), EC 2.7.1.24
   ATP + Dephospho-CoA => ADP + CoA + H+  (cytosol)
   Genes: WP_068554995.1

60. L-aspartate oxidase (ASPO6), EC 1.4.3.16
   L-Aspartate + O2 => H+ + Hydrogen peroxide + Iminoaspartate  (cytosol)
   Genes: WP_068558053.1

61. Quinolinate synthase (QULNS), EC 2.5.1.72
   Dihydroxyacetone phosphate + Iminoaspartate => 2 H2O + Phosphate + Quinolinate  (cytosol)
   Genes: WP_068558069.1

62. Nicotinate-nucleotide diphosphorylase (carboxylating) (NNDPR), EC 2.4.2.19
   2 H+ + 5-Phospho-alpha-D-ribose 1-diphosphate + Quinolinate => CO2 + Nicotinate D-ribonucleotide + Diphosphate  (cytosol)
   Genes: WP_068558070.1

63. Biotin synthase (BTS4), EC 2.8.1.6
   S-Adenosyl-L-methionine + Dethiobiotin + Sulfur => Biotin + 5'-Deoxyadenosine + H+ + L-Methionine  (cytosol)
   Genes: WP_068554140.1

64. Cyclic pyranopterin monophosphate synthase (CPMPS), EC 4.1.99.18
   GTP + H2O => Cyclic pyranopterin monophosphate + Diphosphate  (cytosol)
   Genes: WP_068554633.1 and WP_068554636.1

65. 3,4-Dihydroxy-2-butanone-4-phosphate synthase (DB4PS), EC 4.1.99.12
   D-Ribulose 5-phosphate => 3,4-dihydroxy-2-butanone 4-phosphate + Formate + H+  (cytosol)
   Genes: WP_068555531.1

66. Riboflavin synthase (RBFSa), EC 2.5.1.78
   4-(1-D-Ribitylamino)-5-aminouracil + 3,4-dihydroxy-2-butanone 4-phosphate => 6,7-Dimethyl-8-(1-D-ribityl)lumazine + 2 H2O + Phosphate  (cytosol)
   Genes: WP_068555529.1

67. Riboflavin synthase (RBFSb), EC 2.5.1.9
   2 6,7-Dimethyl-8-(1-D-ribityl)lumazine => 4-(1-D-Ribitylamino)-5-aminouracil + Riboflavin  (cytosol)

68. Riboflavin kinase (RBFK), EC 2.7.1.26
   ATP + Riboflavin => ADP + FMN + H+  (cytosol)
   Genes: WP_068556147.1

69. FMN adenylyltransferase (FMNAT), EC 2.7.7.2
   ATP + FMN + H+ => FAD + Diphosphate  (cytosol)
   Genes: WP_068556147.1

70. 1,4-dihydroxy-2-napthoyl-CoA synthase (DHNCOAS)
   H+ + O-Succinylbenzoyl-CoA => 1,4-dihydroxy-2-napthoyl-CoA + H2O  (cytosol)

71. 1,4-dihydroxy-2-napthoyl-CoA thioesterase (DHNCOAT)
   1,4-dihydroxy-2-napthoyl-CoA + H2O => CoA + 1,4-Dihydroxy-2-naphthoate + H+  (cytosol)
   Genes: WP_068556615.1

72. Glutathione oxidoreductase (GTHOr), EC 1.8.1.7
   Oxidized glutathione + H+ + NADPH <=> 2 Reduced glutathione + NADP+  (cytosol)

73. GTP cyclohydrolase I (GTPCI), EC 3.5.4.16
   GTP + H2O => 2-Amino-4-hydroxy-6-(erythro-1,2,3-trihydroxypropyl)dihydropteridine triphosphate + Formate + H+  (cytosol)
   Genes: WP_068556518.1

74. Dihydroneopterin triphosphate pyrophosphatase (DNTPPA), EC 3.6.1.67
   2-Amino-4-hydroxy-6-(erythro-1,2,3-trihydroxypropyl)dihydropteridine triphosphate + H2O => Dihydroneopterin monophosphate + H+ + Diphosphate  (cytosol)
   Genes: WP_068555966.1 or WP_068558131.1

75. Dihydroneopterin monophosphate dephosphorylase (DNMPPA), EC 3.6.1.-
   Dihydroneopterin monophosphate + H2O => Dihydroneopterin + Phosphate  (cytosol)
   Genes: WP_068555966.1

76. Dihydroneopterin aldolase reversible (DHNPA2r), EC 4.1.2.25
   Dihydroneopterin <=> 6-hydroxymethyl dihydropterin + Glycolaldehyde  (cytosol)
   Genes: WP_068555714.1 or WP_068556516.1

77. 6-hydroxymethyl-dihydropterin pyrophosphokinase (HPPK2), EC 2.7.6.3
   6-hydroxymethyl dihydropterin + ATP => 6-hydroxymethyl-dihydropterin pyrophosphate + AMP + H+  (cytosol)
   Genes: WP_068556515.1

78. GTP cyclohydrolase II (25drapp) (GTPCII2), EC 3.5.4.25
   GTP + 3 H2O => 2,5-Diamino-6-(ribosylamino)-4-(3H)-pyrimidinone 5'-phosphate + Formate + 2 H+ + Diphosphate  (cytosol)
   Genes: WP_068555531.1

79. Diaminohydroxyphosphoribosylaminopryrimidine deaminase (25drapp) (DHPPDA2), EC 3.5.4.26
   2,5-Diamino-6-(ribosylamino)-4-(3H)-pyrimidinone 5'-phosphate + H+ + H2O => 5-Amino-6-(5'-phosphoribosylamino)uracil + Ammonium  (cytosol)
   Genes: WP_068555535.1

80. 5-amino-6-(5-phosphoribosylamino)uracil reductase (APRAUR), EC 1.1.1.193
   5-Amino-6-(5'-phosphoribosylamino)uracil + H+ + NADPH => 5-Amino-6-(5'-phosphoribitylamino)uracil + NADP+  (cytosol)
   Genes: WP_068555535.1

81. Pyrimidine phosphatase (PMDPHT), EC 3.1.3.-
   5-Amino-6-(5'-phosphoribitylamino)uracil + H2O => 4-(1-D-Ribitylamino)-5-aminouracil + Phosphate  (cytosol)

82. GTP diphosphokinase (GTPDPK), EC 2.7.6.5
   ATP + GTP => AMP + Guanosine 3'-diphosphate 5'-triphosphate + H+  (cytosol)
   Genes: WP_068554815.1 or WP_068557613.1

83. Guanosine 3'-diphosphate 5'-triphosphate 3'-diphosphatase (GDPTPDP), EC 3.1.7.2
   Guanosine 3'-diphosphate 5'-triphosphate + H2O => GTP + Diphosphate  (cytosol)

84. Hydroxymethylpyrimidine kinase (ATP) (HMPK1), EC 2.7.1.49
   4-Amino-5-hydroxymethyl-2-methylpyrimidine + ATP => 4-Amino-2-methyl-5-phosphomethylpyrimidine + ADP + H+  (cytosol)
   Genes: WP_068554109.1

85. 3-methyl-2-oxobutanoate hydroxymethyltransferase (MOHMT), EC 2.1.2.11
   3-Methyl-2-oxobutanoate + H2O + 5,10-Methylenetetrahydrofolate => 2-Dehydropantoate + 5,6,7,8-Tetrahydrofolate  (cytosol)
   Genes: WP_068555370.1

86. 2-dehydropantoate 2-reductase (DPR), EC 1.1.1.169
   2-Dehydropantoate + H+ + NADPH => NADP+ + (R)-Pantoate  (cytosol)

87. NAD diphosphatase (NADDP), EC 3.6.1.9
   H2O + NAD+ => AMP + 2 H+ + NMN  (cytosol)
   Genes: WP_068557986.1

88. Nicotinamide-nucleotide adenylyltransferase (NMNAT), EC 2.7.7.18
   ATP + H+ + NMN => NAD+ + Diphosphate  (cytosol)
   Genes: WP_083524948.1

89. NAD kinase (NADK), EC 2.7.1.23
   ATP + NAD+ => ADP + H+ + NADP+  (cytosol)
   Genes: WP_068558132.1 or WP_083525113.1

90. NAD nucleosidase (NADN), EC 3.5.1.-
   H2O + NAD+ => ADPribose + H+ + Nicotinamide  (cytosol)

91. Nicotinamidase (NNAM), EC 3.5.1.19
   H2O + Nicotinamide => Nicotinate + Ammonium  (cytosol)
   Genes: WP_068556487.1 or WP_083524905.1

92. NAD synthase (nh3) (NADS1), EC 6.3.1.5
   ATP + Deamino-NAD+ + Ammonium => AMP + H+ + NAD+ + Diphosphate  (cytosol)
   Genes: WP_068557509.1

93. Naphthoate synthase (NPHS), EC 4.1.3.36
   O-Succinylbenzoyl-CoA => CoA + 1,4-Dihydroxy-2-naphthoate  (cytosol)

94. Octanoate non-lipoylated apo domain ligase (OCTNLL)
   ATP + H+ + Octanoate (n-C8:0) => AMP + Octanoate (protein bound) + Diphosphate  (cytosol)

95. Ribosylnicotinamide kinase (RNMK), EC 2.7.1.22
   ATP + N Ribosylnicotinamide C11H15N2O5 => ADP + H+ + NMN  (cytosol)

96. Tyrosine lyase (TYRL), EC 4.1.99.19
   S-Adenosyl-L-methionine + NADPH + L-Tyrosine => P-Cresol + 5'-Deoxyadenosine + Dehydroglycine + H+ + L-Methionine + NADP+  (cytosol)
   Genes: WP_068554103.1

97. D-alanine transaminase (ALATA_D2)
   D-Alanine + Pyridoxal 5'-phosphate => Pyridoxamine 5'-phosphate + Pyruvate  (cytosol)

98. Pyridoxamine 5'-phosphate oxidase (PYAM5PO), EC 1.4.3.5
   H2O + O2 + Pyridoxamine 5'-phosphate => Hydrogen peroxide + Ammonium + Pyridoxal 5'-phosphate  (cytosol)
   Genes: WP_068557159.1